Organism: Capsella grandiflora
Source: PlantRegMap
Method: promoter motif matches that lie in conserved elements or pass the FunTFBS conservation filter

Targets with a functional binding site (FunTFBS) (12):
Cagra.0534s0021, Cagra.0824s0132, Cagra.0909s0003, Cagra.1504s0055, Cagra.2383s0005, Cagra.2516s0022, Cagra.4399s0013, Cagra.4713s0001, Cagra.4734s0003, Cagra.5647s0020, Cagra.8967s0004, Cagra.8967s0005

Targets with a motif in a conserved element (69):
Cagra.0448s0030, Cagra.2236s0039, Cagra.1225s0092, Cagra.1696s0015, Cagra.3954s0006, Cagra.3519s0007, Cagra.2925s0001, Cagra.0050s0124, Cagra.0050s0071, Cagra.2849s0012, Cagra.0007s0031, Cagra.2248s0019, Cagra.3756s0007, Cagra.0551s0012, Cagra.0897s0063, Cagra.0998s0024, Cagra.2849s0011, Cagra.2848s0055, Cagra.0050s0125, Cagra.0824s0024, Cagra.4331s0005, Cagra.0566s0009, Cagra.1225s0091, Cagra.3166s0007, Cagra.3519s0019,
Cagra.1085s0078, Cagra.2064s0006, Cagra.1036s0016, Cagra.2991s0013, Cagra.0568s0144, Cagra.0568s0161, Cagra.0578s0078, Cagra.1968s0120, Cagra.2236s0038, Cagra.20869s0007, Cagra.3954s0005, Cagra.0537s0024, Cagra.0050s0106, Cagra.0926s0050, Cagra.0882s0005, Cagra.0427s0014, Cagra.6942s0023, Cagra.10726s0008, Cagra.1195s0006, Cagra.0537s0025, Cagra.1361s0067, Cagra.0635s0006, Cagra.8005s0018, Cagra.1383s0081, Cagra.2418s0002,
Cagra.2925s0016, Cagra.1681s0017, Cagra.1517s0042, Cagra.0551s0033, Cagra.2991s0014, Cagra.3501s0003, Cagra.1383s0057, Cagra.0259s0004, Cagra.1912s0014, Cagra.0946s0031, Cagra.1561s0039, Cagra.0495s0022, Cagra.4894s0019, Cagra.0216s0045, Cagra.1365s0072, Cagra.4395s0088, Cagra.0897s0078, Cagra.2622s0027, Cagra.0824s0108

Regulon: Cagra.1085s0008 targets
